# Protein export - Chryseobacterium wangxinyae
KEGG pathway cwg03060
Organism: Chryseobacterium wangxinyae (Prokaryotes > Bacteria > Bacteroidota > Chryseobacterium)
Genes are placed on KEGG's reference pathway by orthology. The organism may not use every step.
Only part of this genome's gene assignments is listed here.
Class: Genetic Information Processing > Folding, sorting and degradation

The protein export is the active transport of proteins from the cytoplasm to the exterior of the cell, or to the periplasmic compartment in Gram-negative bacteria. The sec dependent pathway is the general protein export system that transports newly synthesized proteins into or across the cell membrane. The translocation channel is formed from a conserved trimeric membrane protein complex, called the Sec61/SecY complex. The twin-arginine translocation (Tat) pathway is another protein transport system that transports folded proteins in bacteria, archaea, and chloroplasts. Many Tat systems comprise three functionally different membrane proteins, TatA, TatB, and TatC, but TatA and TatE seem to have overlapping functions, with TatA having by far the more important role.

## Genes
secG (PGH12_16775): preprotein translocase subunit SecG [K03075]
